MapMan bin: DNA damage response > homologous recombination repair (HR) > DNA resection MRE11-RAD50-NBS1 (MRN) complex > component MRE11
Species: Pisum sativum
Database: MapMan bin assignment (PLAZA 5.0)
Identifier: 14.3.3.1
Parent bin: DNA damage response > homologous recombination repair (HR) > DNA resection MRE11-RAD50-NBS1 (MRN) complex

Genes assigned to this bin (1):
- Psat2g184560
